Insulin secretion - Enhydra lutris kenyoni (northern sea otter)
KEGG pathway elk04911
Organism: Enhydra lutris kenyoni (northern sea otter) (Eukaryotes > Animals > Mammals > Carnivora)
Derived from the reference map by orthology, which does not show that the pathway is active here.
Class: Organismal Systems > Endocrine system

Pancreatic beta cells are specialised endocrine cells that continuously sense the levels of blood sugar and other fuels and, in response, secrete insulin to maintain normal fuel homeostasis. Glucose-induced insulin secretion and its potentiation constitute the principal mechanism of insulin release. Glucose is transported by the glucose transporter (GLUT) into the pancreatic beta-cell. Metabolism of glucose generates ATP, which inhibits ATP-sensitive K+ channels and causes voltage-dependent Ca2+ influx. Elevation of [Ca2+]i triggers exocytotic release of insulin granules. Insulin secretion is further regulated by several hormones and neurotransmitters. Peptide hormones, such as glucagon-like peptide 1 (GLP-1), increase cAMP levels and thereby potentiate insulin secretion via the combined action of PKA and Epac2. Achetylcholine (ACh), a major parasympathetic neurotransmitter, binds to Gq-coupled receptors and activates phospholipase C- (PLC-), and the stimulatory effects involve activation of protein kinase C (PKC), which stimulates exocytosis. In addition, ACh mobilizes intracellular Ca2+ by activation of IP3 receptors.

## Interactions and regulation (reference wiring, genes placed by orthology)
- ATP inhibits 111160558 [TRPM4] and 111149755 [ABCC8].
- Calcium cation activates 111140840 [CAMK2] group (111140840 [CAMK2], 111145432 [CAMK2], 111153485 [CAMK2], 111156985 [CAMK2]).
- GCG activates 111147798 [GLP1R].
- 111147798 [GLP1R] activates 111141312 [GNAS]/111141614 [GNAS].
- 111141312 [GNAS]/111141614 [GNAS] activates ADCY3 group (ADCY3, 111157054 [ADCY1], 111153427 [ADCY2], 111162403 [ADCY4], 111155044 [ADCY5], 111157825 [ADCY6], 111157326 [ADCY7], 111146667 [ADCY8], 111156133 [ADCY9]).
- ADCY3 group activates 3',5'-Cyclic AMP.
- 3',5'-Cyclic AMP activates 111143399 [PKA]/111162516 [PKA] and 111158917 [RAPGEF4].
- 111143399 [PKA]/111162516 [PKA] activates 111147575 [CREB1] group (111147575 [CREB1], 111142901 [ATF2], 111157635 [ATF4], 111138943 [CREB3], 111146280 [CREB3], 111150050 [CREB3], 111151973 [CREB3], 111161856 [CREB3], 111147321 [CREB5], 111152366 [ATF6B]), 111159674 [CACNA1C] group (111159674 [CACNA1C], 111143738 [CACNA1D], 111150407 [CACNA1F], 111150995 [CACNA1S]), 111158579 [IPF1] and ITPR3.
- 111143399 [PKA]/111162516 [PKA] inhibits 111149755 [ABCC8].
- 111158579 [IPF1] induces expression of 111150279 [INS].
- 111147575 [CREB1] group induces expression of 111150279 [INS].
- 111158917 [RAPGEF4] activates the complex of 111146851 [RIMS2] + 111155313 [PCLO] and 111144745 [RYR2].
- 111158917 [RAPGEF4] inhibits 111149755 [ABCC8].
- The complex of 111146851 [RIMS2] + 111155313 [PCLO] activates 111143801 [RAB3A].
- GIP activates 111157201 [GPR119].
- 111157201 [GPR119] activates 111141312 [GNAS]/111141614 [GNAS].
- 111142372 [ADCYAP] activates 111147323 [ADCYAP1R1].
- 111147323 [ADCYAP1R1] activates 111141312 [GNAS]/111141614 [GNAS] and 111153498 [GNAQ]/111161857 [GNA11].
- 111153498 [GNAQ]/111161857 [GNA11] activates 111141432 [PLCB] group (111141432 [PLCB], 111141620 [PLCB], 111150005 [PLCB], 111162302 [PLCB]).
- 111141432 [PLCB] group activates D-myo-Inositol 1,4,5-trisphosphate and Diacylglycerol.
- D-myo-Inositol 1,4,5-trisphosphate activates ITPR3.
- Diacylglycerol activates 111158087 [PRKCA]/111162208 [PRKCB]/111139613 [PRKCG].
- Acetylcholine activates 111144973 [CHRM3].
- 111144973 [CHRM3] activates 111153498 [GNAQ]/111161857 [GNA11].
- Fatty acid activates 111161614 [FFAR1].
- 111161614 [FFAR1] activates 111153498 [GNAQ]/111161857 [GNA11].

## Genes
- 111153819: sodium/potassium-transporting ATPase subunit gamma [K01538]
- 111138822: sodium/potassium-transporting ATPase subunit alpha-2 [K01539; EC 7.2.2.13]
- 111138823: sodium/potassium-transporting ATPase subunit alpha-4 [K01539; EC 7.2.2.13]
- 111139490: sodium/potassium-transporting ATPase subunit alpha-3 [K01539; EC 7.2.2.13]
- 111143264: sodium/potassium-transporting ATPase subunit alpha-1 isoform X1 [K01539; EC 7.2.2.13]
- 111150877: sodium/potassium-transporting ATPase subunit beta [K01540]
- 111152174: sodium/potassium-transporting ATPase subunit beta [K01540]
- 111157285: sodium/potassium-transporting ATPase subunit beta [K01540]
- 111161212: sodium/potassium-transporting ATPase subunit beta [K01540]
- 111158087: protein kinase C alpha type isoform X1 [K02677; EC 2.7.11.13]
- 111144973: muscarinic acetylcholine receptor M3 [K04131]
- 111161614: free fatty acid receptor 1 [K04325]
- 111143399: cAMP-dependent protein kinase catalytic subunit beta isoform X1 [K04345; EC 2.7.11.11]
- 111162516: cAMP-dependent protein kinase catalytic subunit alpha isoform X1 [K04345; EC 2.7.11.11]
- 111158917: Rap guanine nucleotide exchange factor 4 [K04351]
- 111157635: cyclic AMP-dependent transcription factor ATF-4 [K04374]
- 111142901: cyclic AMP-dependent transcription factor ATF-2 [K04450]
- 111140840: calcium/calmodulin-dependent protein kinase type II subunit alpha [K04515; EC 2.7.11.17]
- 111145432: calcium/calmodulin-dependent protein kinase type II subunit gamma isoform X1 [K04515; EC 2.7.11.17]
- 111153485: calcium/calmodulin-dependent protein kinase type II subunit delta isoform X1 [K04515; EC 2.7.11.17]
- 111156985: calcium/calmodulin-dependent protein kinase type II subunit beta [K04515; EC 2.7.11.17]
- 111150279: insulin [K04526]
- 111145554: syntaxin 1A [K04560]
- 111147798: glucagon-like peptide 1 receptor [K04581]
- 111147323: pituitary adenylate cyclase-activating polypeptide type I receptor [K04587]
- 111141312: neuroendocrine secretory protein 55 [K04632]
- 111141614: LOW QUALITY PROTEIN: guanine nucleotide-binding protein G(s) subunit alpha isoforms XLas [K04632]
- 111153498: guanine nucleotide-binding protein G(q) subunit alpha [K04634]
- 111161857: guanine nucleotide-binding protein subunit alpha-11 [K04635]
- 111159674: voltage-dependent calcium channel L type alpha-1C [K04850]
- 111143738: voltage-dependent calcium channel L type alpha-1D [K04851]
- 111150407: voltage-dependent calcium channel L type alpha-1F [K04853]
- 111150995: voltage-dependent calcium channel L type alpha-1S [K04857]
- KCNMA1 (111144685): potassium large conductance calcium-activated channel subfamily M alpha member 1 [K04936]
- 111140972: potassium large conductance calcium-activated channel subfamily M beta member 1 [K04937]
- 111152292: potassium large conductance calcium-activated channel subfamily M beta member 2 [K04938]
- 111147553: potassium large conductance calcium-activated channel subfamily M beta member 3 [K04939]
- 111142114: potassium large conductance calcium-activated channel subfamily M beta member 4 [K04941]
- 111144202: potassium intermediate/small conductance calcium-activated channel subfamily N member 1 [K04942]
- 111158908: potassium intermediate/small conductance calcium-activated channel subfamily N member 2 [K04943]
- 111138935: potassium intermediate/small conductance calcium-activated channel subfamily N member 3 [K04944]
- 111139532: potassium intermediate/small conductance calcium-activated channel subfamily N member 4 [K04945]
- ITPR3 (111152507): inositol 1,4,5-triphosphate receptor type 3 [K04960]
- 111144745: ryanodine receptor 2 [K04962]
- 111160558: transient receptor potential cation channel subfamily M member 4 [K04979]
- KCNJ11 (111150073): ATP-sensitive inward rectifier potassium channel 11 [K05004]
- 111149755: ATP-binding cassette sub-family C member 8 isoform X1 [K05032]
- 111159120: cholecystokinin [K05226]
- GIP (111151477): gastric inhibitory polypeptide [K05258]
- GCG (111144139): glucagon isoform X1 [K05259]
- 111142372: pituitary adenylate cyclase-activating polypeptide [K05262]
- 111144610: potassium large conductance calcium-activated channel subfamily M alpha member 3 [K05274]
- 111141432: 1-phosphatidylinositol 4,5-bisphosphate phosphodiesterase beta-1 [K05858; EC 3.1.4.11]
- 111141620: 1-phosphatidylinositol 4,5-bisphosphate phosphodiesterase beta-4 isoform X1 [K05858; EC 3.1.4.11]
- 111150005: 1-phosphatidylinositol 4,5-bisphosphate phosphodiesterase beta-3 isoform X1 [K05858; EC 3.1.4.11]
- 111162302: 1-phosphatidylinositol 4,5-bisphosphate phosphodiesterase beta-2 isoform X1 [K05858; EC 3.1.4.11]
- 111147575: cyclic AMP-responsive element-binding protein 1 [K05870]
- 111143335: solute carrier family 2, facilitated glucose transporter member 1 isoform X1 [K07299]
- 111150341: solute carrier family 2, facilitated glucose transporter member 2 isoform X1 [K07593]
- 111158579: pancreas/duodenum homeobox protein 1 [K07594]
- 111143801: ras-related protein Rab-3A [K07882]
- 111157054: adenylate cyclase type 1 [K08041; EC 4.6.1.1]
- 111153427: adenylate cyclase type 2 [K08042; EC 4.6.1.1]
- ADCY3 (111154044): adenylate cyclase type 3 isoform X1 [K08043; EC 4.6.1.1]
- 111162403: adenylate cyclase type 4 isoform X1 [K08044; EC 4.6.1.1]
- 111155044: adenylate cyclase type 5 [K08045; EC 4.6.1.1]
- 111157825: adenylate cyclase type 6 [K08046; EC 4.6.1.1]
- 111157326: adenylate cyclase type 7 isoform X1 [K08047; EC 4.6.1.1]
- 111146667: adenylate cyclase type 8 [K08048; EC 4.6.1.1]
- 111156133: adenylate cyclase type 9 [K08049; EC 4.6.1.1]
- 111157201: glucose-dependent insulinotropic receptor [K08424]
- 111147321: cyclic AMP-responsive element-binding protein 5 [K09047]
- 111138943: cyclic AMP-responsive element-binding protein 3 [K09048]
- 111146280: cyclic AMP-responsive element-binding protein 3 [K09048]
- 111150050: cyclic AMP-responsive element-binding protein 3 [K09048]
- 111151973: cyclic AMP-responsive element-binding protein 3 [K09048]
- 111161856: cyclic AMP-responsive element-binding protein 3 [K09048]
- 111152366: cyclic AMP-dependent transcription factor ATF-6 beta [K09049]
- 111157017: glucokinase-like [K12407; EC 2.7.1.2]
- 111157022: glucokinase [K12407; EC 2.7.1.2]
- 111161127: vesicle-associated membrane protein 2 [K13504]
- 111146851: regulating synaptic membrane exocytosis protein 2 [K15297]
- 111155313: protein piccolo [K16882]
- 111141440: synaptosomal-associated protein 25 [K18211]
- 111162208: protein kinase C beta type isoform X1 [K19662; EC 2.7.11.13]
- 111139613: protein kinase C gamma type [K19663; EC 2.7.11.13]
